Lipid metabolism > fatty acid biosynthesis > fatty acid desaturation > electron supply > NADH:cytochrome-b5 reductase (CBR1)
Hordeum vulgare, MapMan bin assignment (PLAZA 5.0)

Identifier: 5.1.7.1.1
Parent bin: Lipid metabolism > fatty acid biosynthesis > fatty acid desaturation > electron supply

Genes assigned to this bin (2):
- Horvu_MOREX_3H01G487300
- Horvu_MOREX_1H01G439700
